Carbohydrate-active enzymes of one genome, by CAZy family (locus or protein name [GenBank protein]).
Glycoside Hydrolases (GH) in 46 proteins; GlycosylTransferases (GT) in 43 proteins; Carbohydrate Esterases (CE) in 3 proteins; Carbohydrate-Binding Modules (CBM) in 12 proteins

GH1 (2): AV23_17240 [AHS19044.1]; AV23_21470 [AHS19713.1]
GH3 (2): AV23_12670 [AHS18399.1]; AV23_11060 [AHS18155.1]
GH4 (2): AV23_10390 [AHS18055.1]; AV23_24365 [AHS20156.1]
GH8 (1): AV23_20510 [AHS19561.1]
GH13 (4): AV23_25100 [AHS20279.1]; AV23_09040 [AHS17844.1]; AV23_20815 (MalS) [AHS19609.1]; AV23_06330 [AHS17453.1]
GH18+CBM5 (1): AV23_26055 [AMK67564.1]
GH19 (1): AV23_06990 (fragment) [AHS17555.1]
GH19+CBM73 (1): AV23_01415 [AHS16754.1]
GH23 (5): AV23_16225 [AHS18882.1]; AV23_25910 [AHS20392.1]; AV23_07460 (EmtA) [AHS17617.1]; AV23_15160 [AHS18716.1]; AV23_17620 (MltC) [AHS19102.1]
GH23+CBM50+CBM50 (1): AV23_01550 (MltD) [AHS16773.1]
GH24 (2): AV23_20435 (fragment) [AHS19551.1]; AV23_06900 [AHS17542.1]
GH31 (3): AV23_21300 [AHS19691.1]; AV23_22815 [AHS19917.1]; AV23_00240 [AHS16584.1]
GH33 (1): AV23_10810 [AHS18118.1]
GH37 (2): AV23_07475 (TreA) [AHS17620.1]; AV23_20425 (TreF) [AHS19549.1]
GH43 (1): AV23_00895 [AHS16683.1]
GH73 (2): AV23_20805 [AHS19608.1]; AV23_11230 (FlgJ) [AHS18177.1]
GH77 (1): AV23_19935 (MalQ) [AHS19467.1]
GH102 (1): AV23_16870 (MltA) [AHS18989.1]
GH103 (1): AV23_15960 [AHS18838.1]
GH105 (1): AV23_06615 [AHS17496.1]
GH108 (2): AV23_08475 [AHS17757.1]; AV23_00095 [AHS16560.1]
GH127 (1): AV23_20900 [AHS19623.2]
GH186 (2): AV23_11425 (MdoG) [AHS18206.1]; AV23_08660 (MdoD) [AHS17788.2]
GHnc (1): AV23_21590 [AHS19731.1]
GT1 (1): AV23_15615 [AHS18788.1]
GT2 (10): AV23_12365 [AHS18351.1]; AV23_12225 [AHS18327.1]; AV23_20525 (BcsA) [AHS19562.1]; AV23_21075 [AHS19652.1]; AV23_12385 [AHS18355.1]; AV23_03135 [AHS17011.1]; AV23_12215 [AHS18325.1]; AV23_13390 [AHS18498.1]; AV23_14045 (short fragment) [AHS18574.1]; AV23_27485 [AMK67813.1]
GT4 (6): AV23_21150 [AHS19667.1]; AV23_12300 [AHS18341.1]; AV23_12220 [AHS18326.1]; AV23_12340 [AHS18346.1]; AV23_21135 [AHS19664.1]; AV23_21110 [AHS19659.1]
GT5 (1): AV23_20040 (GlgA) [AHS19487.1]
GT8 (2): AV23_21130 [AHS19663.1]; AV23_21125 [AHS19662.1]
GT9 (3): AV23_21155 [AHS19668.1]; AV23_21100 [AHS19657.1]; AV23_21095 [AHS19656.1]
GT19 (1): AV23_01395 (LpxB) [AHS16751.1]
GT20 (1): AV23_06520 [AHS17482.1]
GT26 (1): AV23_22290 [AHS19844.1]
GT28 (1): AV23_00775 (MurG) [AHS16663.1]
GT30 (1): AV23_21160 [AHS19669.1]
GT35 (2): AV23_20035 [AHS19486.1]; AV23_19940 [AHS19468.1]
GT51 (4): AV23_18850 (MtgA) [AHS19293.1]; AV23_14925 [AHS18686.1]; AV23_28355 [AMK67973.1]; AV23_26170 [AMK67586.1]
GT56 (1): AV23_22280 [AHS19842.1]
GT73 (1): AV23_21115 [AHS19660.1]
GT83 (1): AV23_27765 [AMK67866.1]
GT119 (2): AV23_00770 [AHS16662.1]; AV23_03570 [AHS17075.1]
GT120 (1): AV23_22285 [AHS19843.1]
GT121 (1): AV23_21105 [AHS19658.1]
GTnc (2): AV23_12375 [AHS18353.1]; AV23_23620 [AHS20043.1]
CE8 (1): AV23_04400 [AHS17177.1]
CE9 (1): AV23_03825 (NagA) [AHS17108.1]
CE11 (1): AV23_00810 (LpxC) [AHS16668.1]
CBM34+GH13 (1): AV23_26315 [AMK67611.1]
CBM48+GH13 (4): AV23_20050 [AHS19489.1]; AV23_09035 [AHS17843.1]; AV23_09045 [AHS17845.1]; AV23_20055 [AHS19490.1]
CBM50 (4): AV23_16470 (NlpD) [AHS18924.1]; AV23_06725 [AHS17517.1]; AV23_15740 [AHS18808.1]; AV23_17160 [AMK68066.1]

Name of this entry: Salmonella enterica subsp. enterica serovar Enteritidis str. EC20120498.